Clusters of the STRING functional association network
Organism: Aegilops tauschii

Rft protein, and RNA lariat debranching enzyme activity: A0A453G428 (Protein RFT1 homolog); A0A453H981 (DBR1 domain-containing protein); A0A453H9I6 (Uncharacterized protein); A0A453KPY1 (Uncharacterized protein); A0A453PV26 (Protein RFT1 homolog); A0A453R4E8 (Uncharacterized protein)
Mostly uncharacterized, incl. Transcription factor TFIIIC complex, and TMEM192 family: A0A452XHN5 (Uncharacterized protein); A0A452YPB2 (Uncharacterized protein); A0A453A1K9 (B-block_TFIIIC domain-containing protein); A0A453AAD7 (Uncharacterized protein); A0A453AP34 (Uncharacterized protein); A0A453AQP1 (Uncharacterized protein); A0A453B0S8 (Uncharacterized protein); A0A453B7I8 (DUF4091 domain-containing protein); A0A453BJJ3 (Uncharacterized protein); A0A453BNJ7 (PH domain-containing protein); A0A453BQZ0 (Aa_trans domain-containing protein); A0A453CAE8 (Uncharacterized protein); A0A453CKW3 (Uncharacterized protein); A0A453CYT0 (Uncharacterized protein); A0A453DN24 (Uncharacterized protein); A0A453E4N3 (Uncharacterized protein); A0A453EFE5 (WH2 domain-containing protein); A0A453ENQ0 (Uncharacterized protein); A0A453EUY2 (Uncharacterized protein); A0A453FA06 (Uncharacterized protein); A0A453FG49 (Uncharacterized protein); A0A453FYB3 (Uncharacterized protein); A0A453G0J0 (Uncharacterized protein); A0A453G1G7 (Uncharacterized protein); A0A453G1R2 (Uncharacterized protein); A0A453G574 (Rhodanese domain-containing protein); A0A453H1R5 (PH domain-containing protein); A0A453H8S8 (Uncharacterized protein); A0A453HCK0 (Uncharacterized protein); A0A453I664 (Uncharacterized protein); A0A453IDF6 (Uncharacterized protein); A0A453IES0 (Uncharacterized protein); A0A453IGW0 (Uncharacterized protein); A0A453JJ65 (TFIIIC_delta domain-containing protein); A0A453KI48 (FRIGIDA-like protein); A0A453LBI3 (BZIP domain-containing protein); A0A453M071 (Uncharacterized protein); A0A453M1W9 (FRIGIDA-like protein); A0A453MLK7 (Uncharacterized protein); A0A453N2W3 (Uncharacterized protein); A0A453NSL6 (Uncharacterized protein); A0A453NV38 (Lipase_3 domain-containing protein); A0A453P3B2 (FAR1 domain-containing protein); A0A453P4X6 (B-block_TFIIIC domain-containing protein); A0A453PQZ9 (Uncharacterized protein); A0A453PT55 (AP2/ERF domain-containing protein); A0A453QBX2 (Uncharacterized protein); A0A453R1H5 (Uncharacterized protein); A0A453R2T4 (Uncharacterized protein); A0A453RPY4 (Uncharacterized protein); A0A453S0I3 (Uncharacterized protein); A0A453SDB6 (Uncharacterized protein); A0A453SMB6 (Uncharacterized protein); A0A453SSN0 (PPR_long domain-containing protein); A0A453SXD8 (NB-ARC domain-containing protein); A0A453T9P8 (KIX_2 domain-containing protein); A0A453TA43 (Uncharacterized protein)
Mostly uncharacterized, incl. Transcription factor TFIIIC complex, and TMEM192 family: A0A452XHN5 (Uncharacterized protein); A0A452YPB2 (Uncharacterized protein); A0A453A1K9 (B-block_TFIIIC domain-containing protein); A0A453AAD7 (Uncharacterized protein); A0A453AP34 (Uncharacterized protein); A0A453AQP1 (Uncharacterized protein); A0A453B0S8 (Uncharacterized protein); A0A453B7I8 (DUF4091 domain-containing protein); A0A453BJJ3 (Uncharacterized protein); A0A453BNJ7 (PH domain-containing protein); A0A453CYT0 (Uncharacterized protein); A0A453DN24 (Uncharacterized protein); A0A453E4N3 (Uncharacterized protein); A0A453EFE5 (WH2 domain-containing protein); A0A453ENQ0 (Uncharacterized protein); A0A453EUY2 (Uncharacterized protein); A0A453FA06 (Uncharacterized protein); A0A453FG49 (Uncharacterized protein); A0A453FYB3 (Uncharacterized protein); A0A453G0J0 (Uncharacterized protein); A0A453G1G7 (Uncharacterized protein); A0A453G1R2 (Uncharacterized protein); A0A453G574 (Rhodanese domain-containing protein); A0A453H1R5 (PH domain-containing protein); A0A453H8S8 (Uncharacterized protein); A0A453HCK0 (Uncharacterized protein); A0A453I664 (Uncharacterized protein); A0A453IES0 (Uncharacterized protein); A0A453IGW0 (Uncharacterized protein); A0A453JJ65 (TFIIIC_delta domain-containing protein); A0A453KI48 (FRIGIDA-like protein); A0A453LBI3 (BZIP domain-containing protein); A0A453M1W9 (FRIGIDA-like protein); A0A453N2W3 (Uncharacterized protein); A0A453NV38 (Lipase_3 domain-containing protein); A0A453P3B2 (FAR1 domain-containing protein); A0A453P4X6 (B-block_TFIIIC domain-containing protein); A0A453PQZ9 (Uncharacterized protein); A0A453PT55 (AP2/ERF domain-containing protein); A0A453QBX2 (Uncharacterized protein); A0A453R1H5 (Uncharacterized protein); A0A453R2T4 (Uncharacterized protein); A0A453RPY4 (Uncharacterized protein); A0A453S0I3 (Uncharacterized protein); A0A453SSN0 (PPR_long domain-containing protein); A0A453SXD8 (NB-ARC domain-containing protein); A0A453T9P8 (KIX_2 domain-containing protein); A0A453TA43 (Uncharacterized protein)
Mostly uncharacterized, incl. Transcription factor TFIIIC complex, and TMEM192 family: A0A452XHN5 (Uncharacterized protein); A0A452YPB2 (Uncharacterized protein); A0A453A1K9 (B-block_TFIIIC domain-containing protein); A0A453AAD7 (Uncharacterized protein); A0A453AP34 (Uncharacterized protein); A0A453AQP1 (Uncharacterized protein); A0A453B0S8 (Uncharacterized protein); A0A453B7I8 (DUF4091 domain-containing protein); A0A453BJJ3 (Uncharacterized protein); A0A453BNJ7 (PH domain-containing protein); A0A453DN24 (Uncharacterized protein); A0A453E4N3 (Uncharacterized protein); A0A453EFE5 (WH2 domain-containing protein); A0A453ENQ0 (Uncharacterized protein); A0A453EUY2 (Uncharacterized protein); A0A453FA06 (Uncharacterized protein); A0A453FG49 (Uncharacterized protein); A0A453FYB3 (Uncharacterized protein); A0A453G0J0 (Uncharacterized protein); A0A453G1G7 (Uncharacterized protein); A0A453G1R2 (Uncharacterized protein); A0A453G574 (Rhodanese domain-containing protein); A0A453H1R5 (PH domain-containing protein); A0A453H8S8 (Uncharacterized protein); A0A453HCK0 (Uncharacterized protein); A0A453I664 (Uncharacterized protein); A0A453IGW0 (Uncharacterized protein); A0A453JJ65 (TFIIIC_delta domain-containing protein); A0A453LBI3 (BZIP domain-containing protein); A0A453N2W3 (Uncharacterized protein); A0A453NV38 (Lipase_3 domain-containing protein); A0A453P3B2 (FAR1 domain-containing protein); A0A453P4X6 (B-block_TFIIIC domain-containing protein); A0A453PQZ9 (Uncharacterized protein); A0A453PT55 (AP2/ERF domain-containing protein); A0A453QBX2 (Uncharacterized protein); A0A453R1H5 (Uncharacterized protein); A0A453RPY4 (Uncharacterized protein); A0A453S0I3 (Uncharacterized protein); A0A453SSN0 (PPR_long domain-containing protein); A0A453SXD8 (NB-ARC domain-containing protein); A0A453T9P8 (KIX_2 domain-containing protein); A0A453TA43 (Uncharacterized protein)
Mostly uncharacterized, incl. TMEM192 family, and PH domain containing protein Boi1/Boi2-like: A0A452XHN5 (Uncharacterized protein); A0A453AAD7 (Uncharacterized protein); A0A453AQP1 (Uncharacterized protein); A0A453B0S8 (Uncharacterized protein); A0A453B7I8 (DUF4091 domain-containing protein); A0A453BJJ3 (Uncharacterized protein); A0A453BNJ7 (PH domain-containing protein); A0A453DN24 (Uncharacterized protein); A0A453E4N3 (Uncharacterized protein); A0A453ENQ0 (Uncharacterized protein); A0A453EUY2 (Uncharacterized protein); A0A453FYB3 (Uncharacterized protein); A0A453G0J0 (Uncharacterized protein); A0A453G1G7 (Uncharacterized protein); A0A453G1R2 (Uncharacterized protein); A0A453G574 (Rhodanese domain-containing protein); A0A453H1R5 (PH domain-containing protein); A0A453H8S8 (Uncharacterized protein); A0A453HCK0 (Uncharacterized protein); A0A453IGW0 (Uncharacterized protein); A0A453N2W3 (Uncharacterized protein); A0A453NV38 (Lipase_3 domain-containing protein); A0A453P3B2 (FAR1 domain-containing protein); A0A453PQZ9 (Uncharacterized protein); A0A453PT55 (AP2/ERF domain-containing protein); A0A453R1H5 (Uncharacterized protein); A0A453RPY4 (Uncharacterized protein); A0A453S0I3 (Uncharacterized protein); A0A453SSN0 (PPR_long domain-containing protein); A0A453SXD8 (NB-ARC domain-containing protein); A0A453T9P8 (KIX_2 domain-containing protein)
Mostly uncharacterized, incl. PH domain containing protein Boi1/Boi2-like, and Ca2+ pathway: A0A453AAD7 (Uncharacterized protein); A0A453AQP1 (Uncharacterized protein); A0A453B7I8 (DUF4091 domain-containing protein); A0A453BJJ3 (Uncharacterized protein); A0A453BNJ7 (PH domain-containing protein); A0A453DN24 (Uncharacterized protein); A0A453G1G7 (Uncharacterized protein); A0A453G1R2 (Uncharacterized protein); A0A453G574 (Rhodanese domain-containing protein); A0A453H1R5 (PH domain-containing protein); A0A453IGW0 (Uncharacterized protein); A0A453NV38 (Lipase_3 domain-containing protein); A0A453P3B2 (FAR1 domain-containing protein); A0A453RPY4 (Uncharacterized protein); A0A453S0I3 (Uncharacterized protein); A0A453T9P8 (KIX_2 domain-containing protein)
Mixed, incl. piRNA metabolic process, and Calcium sensing receptor, plant: A0A453AAD7 (Uncharacterized protein); A0A453AQP1 (Uncharacterized protein); A0A453DN24 (Uncharacterized protein); A0A453G1G7 (Uncharacterized protein); A0A453G1R2 (Uncharacterized protein); A0A453G574 (Rhodanese domain-containing protein); A0A453P3B2 (FAR1 domain-containing protein); A0A453RPY4 (Uncharacterized protein); A0A453S0I3 (Uncharacterized protein); A0A453T9P8 (KIX_2 domain-containing protein)
Mixed, incl. piRNA metabolic process, and Coactivator CBP, KIX domain superfamily: A0A453AQP1 (Uncharacterized protein); A0A453DN24 (Uncharacterized protein); A0A453RPY4 (Uncharacterized protein); A0A453S0I3 (Uncharacterized protein); A0A453T9P8 (KIX_2 domain-containing protein)
Mixed, incl. PH domain containing protein Boi1/Boi2-like, and Ca2+ pathway: A0A453B7I8 (DUF4091 domain-containing protein); A0A453BJJ3 (Uncharacterized protein); A0A453BNJ7 (PH domain-containing protein); A0A453H1R5 (PH domain-containing protein); A0A453IGW0 (Uncharacterized protein); A0A453NV38 (Lipase_3 domain-containing protein)
Mixed, incl. TMEM192 family, and Casein Kinase 2 substrate: A0A452XHN5 (Uncharacterized protein); A0A453E4N3 (Uncharacterized protein); A0A453ENQ0 (Uncharacterized protein); A0A453EUY2 (Uncharacterized protein); A0A453G0J0 (Uncharacterized protein); A0A453H8S8 (Uncharacterized protein); A0A453HCK0 (Uncharacterized protein); A0A453PQZ9 (Uncharacterized protein); A0A453R1H5 (Uncharacterized protein); A0A453SSN0 (PPR_long domain-containing protein); A0A453SXD8 (NB-ARC domain-containing protein)
Mixed, incl. TMEM192 family, and Casein Kinase 2 substrate: A0A453E4N3 (Uncharacterized protein); A0A453EUY2 (Uncharacterized protein); A0A453H8S8 (Uncharacterized protein); A0A453HCK0 (Uncharacterized protein); A0A453R1H5 (Uncharacterized protein); A0A453SXD8 (NB-ARC domain-containing protein)
Mixed, incl. Transcription facto Tfc3-like, and General transcription factor 3C polypeptide 4: A0A453A1K9 (B-block_TFIIIC domain-containing protein); A0A453EFE5 (WH2 domain-containing protein); A0A453FA06 (Uncharacterized protein); A0A453I664 (Uncharacterized protein); A0A453JJ65 (TFIIIC_delta domain-containing protein); A0A453P4X6 (B-block_TFIIIC domain-containing protein); A0A453QBX2 (Uncharacterized protein); A0A453TA43 (Uncharacterized protein)
Flowering, and GBF-interacting protein 1, N-terminal: A0A453CYT0 (Uncharacterized protein); A0A453IES0 (Uncharacterized protein); A0A453KI48 (FRIGIDA-like protein); A0A453M1W9 (FRIGIDA-like protein); A0A453R2T4 (Uncharacterized protein)
Mixed, incl. Pyridoxamine 5-phosphate oxidase, and Calycin: A0A453CKW3 (Uncharacterized protein); A0A453IDF6 (Uncharacterized protein); A0A453MLK7 (Uncharacterized protein); A0A453NSL6 (Uncharacterized protein); A0A453SDB6 (Uncharacterized protein)
Mixed, incl. Protein NPG1-like, and Hyccin: A0A452XW43 (Uncharacterized protein); A0A452Y5V6 (Uncharacterized protein); A0A452YDK1 (TPR_REGION domain-containing protein); A0A453C911 (Myb-like domain-containing protein); A0A453CGE2 (GRAM domain-containing protein); A0A453CVQ9 (Floricaula/leafy-like transcription factor); A0A453EN66 (Uncharacterized protein); A0A453EP30 (Uncharacterized protein); A0A453EVS7 (SnoaL-like domain-containing protein); A0A453G4Z1 (Uncharacterized protein); A0A453H8K3 (Uncharacterized protein); A0A453HM72 (Uncharacterized protein); A0A453I8A7 (Uncharacterized protein); A0A453IQI4 (TPR_REGION domain-containing protein); A0A453J4M6 (Uncharacterized protein); A0A453JY88 (Uncharacterized protein); A0A453LC96 (Uncharacterized protein); A0A453NMJ5 (C-CAP/cofactor C-like domain-containing protein); A0A453PRJ7 (Uncharacterized protein); A0A453QB34 (TPR_REGION domain-containing protein); A0A453R1X6 (PPR_long domain-containing protein); A0A453SII3 (C-CAP/cofactor C-like domain-containing protein); A0A453SP76 (Uncharacterized protein); A0A453SX80 (Uncharacterized protein)
Mostly uncharacterized, incl. SnoaL-like domain, and Mitotic spindle microtubule: A0A452XW43 (Uncharacterized protein); A0A452Y5V6 (Uncharacterized protein); A0A453C911 (Myb-like domain-containing protein); A0A453CGE2 (GRAM domain-containing protein); A0A453CVQ9 (Floricaula/leafy-like transcription factor); A0A453EN66 (Uncharacterized protein); A0A453EVS7 (SnoaL-like domain-containing protein); A0A453LC96 (Uncharacterized protein); A0A453R1X6 (PPR_long domain-containing protein); A0A453SII3 (C-CAP/cofactor C-like domain-containing protein); A0A453SX80 (Uncharacterized protein)
Mixed, incl. Mitotic spindle microtubule, and TBCC domain-containing protein 1: A0A452XW43 (Uncharacterized protein); A0A453EN66 (Uncharacterized protein); A0A453LC96 (Uncharacterized protein); A0A453SII3 (C-CAP/cofactor C-like domain-containing protein); A0A453SX80 (Uncharacterized protein)
Protein NPG1-like, and Hyccin: A0A452YDK1 (TPR_REGION domain-containing protein); A0A453G4Z1 (Uncharacterized protein); A0A453H8K3 (Uncharacterized protein); A0A453HM72 (Uncharacterized protein); A0A453I8A7 (Uncharacterized protein); A0A453IQI4 (TPR_REGION domain-containing protein); A0A453J4M6 (Uncharacterized protein); A0A453JY88 (Uncharacterized protein); A0A453PRJ7 (Uncharacterized protein); A0A453QB34 (TPR_REGION domain-containing protein); A0A453SP76 (Uncharacterized protein)
Protein NPG1-like, and Hyccin: A0A452YDK1 (TPR_REGION domain-containing protein); A0A453G4Z1 (Uncharacterized protein); A0A453HM72 (Uncharacterized protein); A0A453I8A7 (Uncharacterized protein); A0A453IQI4 (TPR_REGION domain-containing protein)
Mostly uncharacterized, incl. Neurobeachin/BDCP, DUF4704, and Protein retention in Golgi apparatus: A0A452XVH1 (Uncharacterized protein); A0A452Y3H9 (Uncharacterized protein); A0A452YVD7 (SHR-BD domain-containing protein); A0A452YVP7 (F-box domain-containing protein); A0A452Z5S6 (HUN domain-containing protein); A0A452ZE83 (Uncharacterized protein); A0A453AH38 (Uncharacterized protein); A0A453AS11 (Uncharacterized protein); A0A453BB37 (Uncharacterized protein); A0A453CGB1 (Uncharacterized protein); A0A453CLS8 (Uncharacterized protein); A0A453CP03 (Uncharacterized protein); A0A453D1F2 (Chorein_N domain-containing protein); A0A453D1S0 (Uncharacterized protein); A0A453DAK2 (Uncharacterized protein); A0A453DNX0 (Lipase_GDSL domain-containing protein); A0A453E8F4 (Spatacsin_C domain-containing protein); A0A453E917 (Tudor domain-containing protein); A0A453E927 (Uncharacterized protein); A0A453ELP2 (Uncharacterized protein); A0A453EZV5 (Uncharacterized protein); A0A453F7M7 (Uncharacterized protein); A0A453FK55 (Uncharacterized protein); A0A453FKZ5 (Uncharacterized protein); A0A453G7D4 (HUN domain-containing protein); A0A453GX47 (Uncharacterized protein); A0A453H2E9 (Fmp27_GFWDK domain-containing protein); A0A453I123 (Fmp27_GFWDK domain-containing protein); A0A453I3Q9 (Fmp27_GFWDK domain-containing protein); A0A453IK24 (Uncharacterized protein); A0A453J1F3 (Uncharacterized protein); A0A453JB11 (F-box domain-containing protein); A0A453JK02 (Uncharacterized protein); A0A453JT26 (Uncharacterized protein); A0A453KG41 (CCHC-type domain-containing protein); A0A453KI62 (Uncharacterized protein); A0A453MAU1 (Uncharacterized protein); A0A453MLL2 (Uncharacterized protein); A0A453MLR2 (Uncharacterized protein); A0A453NF88 (DUF4704 domain-containing protein); A0A453NMW0 (Uncharacterized protein); A0A453NNU0 (Lipase_GDSL domain-containing protein); A0A453NXZ7 (C2 domain-containing protein); A0A453P8C1 (Uncharacterized protein); A0A453PVL3 (Uncharacterized protein); A0A453Q7Q0 (Uncharacterized protein); A0A453QZY2 (Uncharacterized protein); A0A453R5J1 (C2 domain-containing protein); A0A453R7Z3 (Uncharacterized protein); A0A453RE69 (Uncharacterized protein); A0A453S009 (Uncharacterized protein); A0A453S723 (Uncharacterized protein); A0A453SHI5 (Lipase_GDSL domain-containing protein); A0A453SJJ7 (Cir_N domain-containing protein); A0A453SWF4 (Uncharacterized protein)
Mostly uncharacterized, incl. Neurobeachin/BDCP, DUF4704, and Hobbit: A0A452XVH1 (Uncharacterized protein); A0A452Y3H9 (Uncharacterized protein); A0A452YVD7 (SHR-BD domain-containing protein); A0A452YVP7 (F-box domain-containing protein); A0A452Z5S6 (HUN domain-containing protein); A0A452ZE83 (Uncharacterized protein); A0A453BB37 (Uncharacterized protein); A0A453CGB1 (Uncharacterized protein); A0A453CLS8 (Uncharacterized protein); A0A453CP03 (Uncharacterized protein); A0A453D1F2 (Chorein_N domain-containing protein); A0A453D1S0 (Uncharacterized protein); A0A453DAK2 (Uncharacterized protein); A0A453E8F4 (Spatacsin_C domain-containing protein); A0A453E917 (Tudor domain-containing protein); A0A453E927 (Uncharacterized protein); A0A453ELP2 (Uncharacterized protein); A0A453EZV5 (Uncharacterized protein); A0A453F7M7 (Uncharacterized protein); A0A453FK55 (Uncharacterized protein); A0A453FKZ5 (Uncharacterized protein); A0A453G7D4 (HUN domain-containing protein); A0A453GX47 (Uncharacterized protein); A0A453H2E9 (Fmp27_GFWDK domain-containing protein); A0A453I123 (Fmp27_GFWDK domain-containing protein); A0A453I3Q9 (Fmp27_GFWDK domain-containing protein); A0A453IK24 (Uncharacterized protein); A0A453J1F3 (Uncharacterized protein); A0A453JB11 (F-box domain-containing protein); A0A453JK02 (Uncharacterized protein); A0A453JT26 (Uncharacterized protein); A0A453KI62 (Uncharacterized protein); A0A453MAU1 (Uncharacterized protein); A0A453MLL2 (Uncharacterized protein); A0A453MLR2 (Uncharacterized protein); A0A453NF88 (DUF4704 domain-containing protein); A0A453NMW0 (Uncharacterized protein); A0A453NXZ7 (C2 domain-containing protein); A0A453P8C1 (Uncharacterized protein); A0A453PVL3 (Uncharacterized protein); A0A453QZY2 (Uncharacterized protein); A0A453R5J1 (C2 domain-containing protein); A0A453RE69 (Uncharacterized protein); A0A453S009 (Uncharacterized protein); A0A453S723 (Uncharacterized protein); A0A453SWF4 (Uncharacterized protein)
Mostly uncharacterized, incl. Hobbit, and SHR-binding domain of vacuolar-sorting associated protein 13: A0A452Y3H9 (Uncharacterized protein); A0A452YVD7 (SHR-BD domain-containing protein); A0A452YVP7 (F-box domain-containing protein); A0A452Z5S6 (HUN domain-containing protein); A0A453BB37 (Uncharacterized protein); A0A453CGB1 (Uncharacterized protein); A0A453CLS8 (Uncharacterized protein); A0A453D1S0 (Uncharacterized protein); A0A453DAK2 (Uncharacterized protein); A0A453E8F4 (Spatacsin_C domain-containing protein); A0A453E917 (Tudor domain-containing protein); A0A453EZV5 (Uncharacterized protein); A0A453F7M7 (Uncharacterized protein); A0A453FK55 (Uncharacterized protein); A0A453G7D4 (HUN domain-containing protein); A0A453H2E9 (Fmp27_GFWDK domain-containing protein); A0A453I123 (Fmp27_GFWDK domain-containing protein); A0A453I3Q9 (Fmp27_GFWDK domain-containing protein); A0A453IK24 (Uncharacterized protein); A0A453J1F3 (Uncharacterized protein); A0A453JB11 (F-box domain-containing protein); A0A453JK02 (Uncharacterized protein); A0A453JT26 (Uncharacterized protein); A0A453MAU1 (Uncharacterized protein); A0A453MLL2 (Uncharacterized protein); A0A453MLR2 (Uncharacterized protein); A0A453NMW0 (Uncharacterized protein); A0A453NXZ7 (C2 domain-containing protein); A0A453PVL3 (Uncharacterized protein); A0A453QZY2 (Uncharacterized protein); A0A453R5J1 (C2 domain-containing protein); A0A453S009 (Uncharacterized protein); A0A453SWF4 (Uncharacterized protein)
Mixed, incl. Hobbit, and WHIM1 domain: A0A452Y3H9 (Uncharacterized protein); A0A452YVD7 (SHR-BD domain-containing protein); A0A452YVP7 (F-box domain-containing protein); A0A452Z5S6 (HUN domain-containing protein); A0A453CGB1 (Uncharacterized protein); A0A453D1S0 (Uncharacterized protein); A0A453E8F4 (Spatacsin_C domain-containing protein); A0A453E917 (Tudor domain-containing protein); A0A453EZV5 (Uncharacterized protein); A0A453F7M7 (Uncharacterized protein); A0A453FK55 (Uncharacterized protein); A0A453H2E9 (Fmp27_GFWDK domain-containing protein); A0A453I123 (Fmp27_GFWDK domain-containing protein); A0A453I3Q9 (Fmp27_GFWDK domain-containing protein); A0A453IK24 (Uncharacterized protein); A0A453JB11 (F-box domain-containing protein); A0A453JK02 (Uncharacterized protein); A0A453MAU1 (Uncharacterized protein); A0A453MLL2 (Uncharacterized protein); A0A453MLR2 (Uncharacterized protein); A0A453NMW0 (Uncharacterized protein); A0A453NXZ7 (C2 domain-containing protein); A0A453QZY2 (Uncharacterized protein); A0A453SWF4 (Uncharacterized protein)
Mixed, incl. WHIM1 domain, and Hobbit: A0A452Y3H9 (Uncharacterized protein); A0A452YVP7 (F-box domain-containing protein); A0A452Z5S6 (HUN domain-containing protein); A0A453CGB1 (Uncharacterized protein); A0A453D1S0 (Uncharacterized protein); A0A453E917 (Tudor domain-containing protein); A0A453F7M7 (Uncharacterized protein); A0A453FK55 (Uncharacterized protein); A0A453H2E9 (Fmp27_GFWDK domain-containing protein); A0A453I3Q9 (Fmp27_GFWDK domain-containing protein); A0A453IK24 (Uncharacterized protein); A0A453JB11 (F-box domain-containing protein); A0A453JK02 (Uncharacterized protein); A0A453MAU1 (Uncharacterized protein); A0A453MLL2 (Uncharacterized protein); A0A453MLR2 (Uncharacterized protein)
Mixed, incl. Hobbit, and GSKIP domain superfamily: A0A452YVP7 (F-box domain-containing protein); A0A453FK55 (Uncharacterized protein); A0A453I3Q9 (Fmp27_GFWDK domain-containing protein); A0A453IK24 (Uncharacterized protein); A0A453JB11 (F-box domain-containing protein); A0A453MAU1 (Uncharacterized protein)
Williams-Beuren syndrome DDT (WSD), D-TOX E motif, and rDNA protrusion: A0A452Z5S6 (HUN domain-containing protein); A0A453E917 (Tudor domain-containing protein); A0A453F7M7 (Uncharacterized protein); A0A453H2E9 (Fmp27_GFWDK domain-containing protein); A0A453MLR2 (Uncharacterized protein)
Mixed, incl. Neurogenesis, and Hobbit: A0A452YVD7 (SHR-BD domain-containing protein); A0A453E8F4 (Spatacsin_C domain-containing protein); A0A453EZV5 (Uncharacterized protein); A0A453I123 (Fmp27_GFWDK domain-containing protein); A0A453QZY2 (Uncharacterized protein)
Mixed, incl. Munc13 homology 1, and rDNA protrusion: A0A453BB37 (Uncharacterized protein); A0A453CLS8 (Uncharacterized protein); A0A453DAK2 (Uncharacterized protein); A0A453G7D4 (HUN domain-containing protein); A0A453JT26 (Uncharacterized protein); A0A453R5J1 (C2 domain-containing protein)
Mixed, incl. Neurobeachin/BDCP, DUF4704, and Protein of unknown function DUF2232: A0A452XVH1 (Uncharacterized protein); A0A452ZE83 (Uncharacterized protein); A0A453CP03 (Uncharacterized protein); A0A453D1F2 (Chorein_N domain-containing protein); A0A453E927 (Uncharacterized protein); A0A453FKZ5 (Uncharacterized protein); A0A453GX47 (Uncharacterized protein); A0A453KI62 (Uncharacterized protein); A0A453NF88 (DUF4704 domain-containing protein); A0A453P8C1 (Uncharacterized protein); A0A453RE69 (Uncharacterized protein)
Mixed, incl. Neurobeachin, beta-propeller domain, and N-terminal region of Chorein or VPS13: A0A452XVH1 (Uncharacterized protein); A0A453CP03 (Uncharacterized protein); A0A453D1F2 (Chorein_N domain-containing protein); A0A453FKZ5 (Uncharacterized protein); A0A453GX47 (Uncharacterized protein)
Superoxide dismutase activity, and Protein/nucleic acid deglycase DJ-1: A0A452Z313 (Uncharacterized protein); A0A453AS12 (Sod_Cu domain-containing protein); A0A453DBS8 (Uncharacterized protein); A0A453EE11 (Uncharacterized protein); A0A453IM27 (Superoxide dismutase [Cu-Zn]); A0A453K9L8 (Protein kinase domain-containing protein); A0A453L3Z6 (Uncharacterized protein); A0A453QG57 (Uncharacterized protein); A0A453QKJ6 (Uncharacterized protein); A0A453QMP4 (Superoxide dismutase); A0A453RW05 (Sod_Cu domain-containing protein); A0A453S7P5 (Uncharacterized protein)
